Alginate biosynthesis in Spirosoma arboris

Class: Glycan biosynthesis. Proteins placed by automatic annotation (unreviewed entries).

Other members. Genes: GO755_19575 (A0A7K1SEW5)
